Organism: Solanum tuberosum
Source: MapMan bin assignment (Mercator4 v7, UniTato)

Genes assigned to this bin (1):
- Soltu.DM.01G043650

MapMan bin: 11 > 3 > 1 > 1 > 2 > 1 > 1 > 1
Identifier: 11.3.1.1.2.1.1.1
Parent bin: Chromatin organisation > post-translational histone modification > histone methylation > lysine methylation > class-I histone methyltransferase activities > PRC2 histone methylation complex > VRN/FIS/EMF core subcomplexes
